Organism: Caballeronia calidae. Proteins placed by automatic annotation (unreviewed entries).

Other members. Genes: AWB78_04980 (A0A158DC07), AWB78_04981 (A0A158DC34)

Pathway: poly-(R)-3-hydroxybutanoate biosynthesis (biopolymer metabolism) in Caballeronia calidae.
